Pyruvate metabolism - Cebus imitator (Panamanian white-faced capuchin)
KEGG pathway cimi00620
Organism: Cebus imitator (Panamanian white-faced capuchin) (Eukaryotes > Animals > Mammals > Primates)
Projected from a reference pathway through KEGG orthologs, so not all of it need apply to this organism.
Class: Metabolism > Carbohydrate metabolism

[Pyruvate oxidation, pyruvate => acetyl-CoA (module M00307, complete in this genome)]
Step 1: Pyruvate + Thiamin diphosphate => 2-(alpha-Hydroxyethyl)thiamine diphosphate. Pyruvate + Thiamin diphosphate <=> 2-(alpha-Hydroxyethyl)thiamine diphosphate + CO2 (R00014, EC 1.2.4.1). Catalysed by pyruvate dehydrogenase E1 component subunit alpha: PDHA1 (108312645), PDHA2 (108313834); pyruvate dehydrogenase E1 component subunit beta: PDHB (108303539).
Step 2: 2-(alpha-Hydroxyethyl)thiamine diphosphate + Enzyme N6-(lipoyl)lysine <=> [Dihydrolipoyllysine-residue acetyltransferase] S-acetyldihydrolipoyllysine + Thiamin diphosphate (R03270, EC 1.2.4.1). Catalysed by pyruvate dehydrogenase E1 component subunit alpha: PDHA1, PDHA2; pyruvate dehydrogenase E1 component subunit beta: PDHB.
Step 3: [Dihydrolipoyllysine-residue acetyltransferase] S-acetyldihydrolipoyllysine <=> Acetyl-CoA + Enzyme N6-(dihydrolipoyl)lysine. Acetyl-CoA + Enzyme N6-(dihydrolipoyl)lysine <=> CoA + [Dihydrolipoyllysine-residue acetyltransferase] S-acetyldihydrolipoyllysine (R02569, EC 2.3.1.12). Catalysed by pyruvate dehydrogenase E2 component (dihydrolipoyllysine-residue acetyltransferase): DLAT (108295461).
  Alternative to steps 1-3: Pyruvate => Acetyl-CoA. Pyruvate + CoA + NAD+ <=> Acetyl-CoA + CO2 + NADH + H+ (R00209, EC 1.2.1.104). Catalysed by pyruvate dehydrogenase E1 component subunit alpha: PDHA1, PDHA2; pyruvate dehydrogenase E1 component subunit beta: PDHB; dihydrolipoyl dehydrogenase: DLD (108316759); pyruvate dehydrogenase E2 component (dihydrolipoyllysine-residue acetyltransferase): DLAT.
Step 4: Enzyme N6-(dihydrolipoyl)lysine <=> Enzyme N6-(lipoyl)lysine. Enzyme N6-(dihydrolipoyl)lysine + NAD+ <=> Enzyme N6-(lipoyl)lysine + NADH + H+ (R07618, EC 1.8.1.4). Catalysed by dihydrolipoyl dehydrogenase: DLD.

[Further reactions]
  (S)-Malate <=> Pyruvate + CO2. (S)-Malate + NADP+ <=> Pyruvate + CO2 + NADPH + H+ (R00216, EC 1.1.1.40). Catalysed by malate dehydrogenase (oxaloacetate-decarboxylating)(NADP+): ME3 (108290731), ME1 (108294036).
  Oxaloacetate <=> (S)-Malate. (S)-Malate + NAD+ <=> Oxaloacetate + NADH + H+ (R00342, EC 1.1.1.37). Catalysed by malate dehydrogenase: MDH1 (108299720); malate dehydrogenase: 108298924, MDH2 (108307923).
  Phosphoenolpyruvate => Pyruvate. ATP + Pyruvate <=> ADP + Phosphoenolpyruvate (R00200, EC 2.7.1.40). Catalysed by pyruvate kinase: 108301202, 108312869, PKM (108317529); pyruvate kinase isozymes R/L: PKLR (108297158).
  Acetyl phosphate => Acetate. Acetyl phosphate + H2O <=> Acetate + Orthophosphate (R00317, EC 3.6.1.7). Catalysed by acylphosphatase: 108304392, ACYP1 (108304444), ACYP2 (108313794).
  Acetyl-CoA => Acetate. Acetyl-CoA + H2O <=> CoA + Acetate (R00227, EC 3.1.2.1). Catalysed by acetyl-CoA hydrolase: ACOT12 (108288692).
  Acetate <=> Acetyl adenylate. ATP + Acetate <=> Diphosphate + Acetyl adenylate (R00316, EC 6.2.1.1). Catalysed by acetyl-CoA synthetase: ACSS2 (108292690), ACSS1 (108313143).
  Acetyl adenylate <=> Acetyl-CoA. Acetyl adenylate + CoA <=> AMP + Acetyl-CoA (R00236, EC 6.2.1.1). Catalysed by acetyl-CoA synthetase: ACSS2, ACSS1.
  Acetyl-CoA => Acetoacetyl-CoA. 2 Acetyl-CoA <=> CoA + Acetoacetyl-CoA (R00238, EC 2.3.1.9). Catalysed by acetyl-CoA C-acetyltransferase: ACAT2 (108310914), ACAT1 (108316913).
  (S)-Malate <=> Pyruvate. (S)-Malate + NAD+ <=> Pyruvate + CO2 + NADH + H+ (R00214, EC 1.1.1.38). Catalysed by malate dehydrogenase (oxaloacetate-decarboxylating): ME2 (108305084).
  Pyruvate => Oxaloacetate. ATP + Pyruvate + HCO3- <=> ADP + Orthophosphate + Oxaloacetate (R00344, EC 6.4.1.1). Catalysed by pyruvate carboxylase: PC (108310191).
  Acetyl-CoA => Malonyl-CoA. ATP + Acetyl-CoA + HCO3- <=> ADP + Orthophosphate + Malonyl-CoA (R00742, EC 6.4.1.2). Catalysed by acetyl-CoA carboxylase / biotin carboxylase 2: ACACB (108313154); acetyl-CoA carboxylase / biotin carboxylase 1: ACACA (108312111).
  (R)-Lactate => Pyruvate. (R)-Lactate + 2 Ferricytochrome c <=> Pyruvate + 2 Ferrocytochrome c + 2 H+ (R00197, EC 1.1.2.4). Catalysed by D-lactate dehydrogenase (cytochrome): LDHD (108305792).
  Phosphoenolpyruvate => Pyruvate. Nucleoside triphosphate + Pyruvate <=> NDP + Phosphoenolpyruvate (R02320, EC 2.7.1.40). Catalysed by pyruvate kinase: 108301202, 108312869, PKM; pyruvate kinase isozymes R/L: PKLR.
  Oxaloacetate <=> Phosphoenolpyruvate. GTP + Oxaloacetate <=> GDP + Phosphoenolpyruvate + CO2 (R00431, EC 4.1.1.32). Catalysed by phosphoenolpyruvate carboxykinase (GTP): PCK1 (108309953), PCK2 (108315364).
  Oxaloacetate <=> Phosphoenolpyruvate. ITP + Oxaloacetate <=> IDP + Phosphoenolpyruvate + CO2 (R00726, EC 4.1.1.32). Catalysed by phosphoenolpyruvate carboxykinase (GTP): PCK1, PCK2.
  (S)-Malate <=> Fumarate. (S)-Malate <=> Fumarate + H2O (R01082, EC 4.2.1.2). Catalysed by fumarate hydratase, class II: FH (108306959).
  (S)-Lactate <=> Pyruvate. (S)-Lactate + NAD+ <=> Pyruvate + NADH + H+ (R00703, EC 1.1.1.27). Catalysed by L-lactate dehydrogenase: 108284443, 108288945, 108289337, 108291786, 108295199, 108296889, LDHB (108300251), 108301428, LDHA (108302280), LDHC (108302282), LDHAL6A (108302287), LDHAL6B (108306825), 108312582, 108313509.
  Ethanol <=> Acetaldehyde. Ethanol + NADP+ <=> Acetaldehyde + NADPH + H+ (R00746, EC 1.1.1.2). Catalysed by alcohol dehydrogenase (NADP+): AKR1A1 (108312757).
  Acetaldehyde <=> Acetate. Acetaldehyde + NAD+ + H2O <=> Acetate + NADH + H+ (R00710, EC 1.2.1.3). Catalysed by aldehyde dehydrogenase (NAD+): ALDH3A2 (108293488), ALDH2 (108313968), ALDH1B1 (108314299); aldehyde dehydrogenase family 9 member A1: ALDH9A1 (108308298); aldehyde dehydrogenase family 7 member A1: ALDH7A1 (108284323), 108301874.
  Ethanol <=> Acetaldehyde. Ethanol + NAD+ <=> Acetaldehyde + NADH + H+ (R00754, EC 1.1.1.1). Catalysed by S-(hydroxymethyl)glutathione dehydrogenase / alcohol dehydrogenase: ADH5 (108294342); alcohol dehydrogenase 1/7: ADH7 (108291186), 108291188, 108294334, 108294353; alcohol dehydrogenase 6: 108294356; alcohol dehydrogenase 4: ADH4 (108294341).
  (R)-S-Lactoylglutathione => (R)-Lactate. (R)-S-Lactoylglutathione + H2O <=> Glutathione + (R)-Lactate (R01736, EC 3.1.2.6). Catalysed by hydroxyacylglutathione hydrolase: HAGH (108291014).
  (R)-Lactaldehyde <=> Methylglyoxal. (R)-Lactaldehyde + NAD+ <=> Methylglyoxal + NADH + H+ (R02527, EC 1.1.1.79). Catalysed by glyoxylate/hydroxypyruvate reductase: GRHPR (108314286).
  (R)-S-Lactoylglutathione <=> Methylglyoxal. (R)-S-Lactoylglutathione <=> Glutathione + Methylglyoxal (R02530, EC 4.4.1.5). Catalysed by lactoylglutathione lyase: GLO1 (108293748), 108312397.

[Other genes on the map]
  FAHD2A (108297078): fumarylacetoacetate hydrolase domain-containing protein 2A [K29029; EC 5.3.2.2]
  108298681: fumarylacetoacetate hydrolase domain-containing protein 2B [K29029; EC 5.3.2.2]

[Modules complete in this genome]
  Pyruvate oxidation, pyruvate => acetyl-CoA (M00307)
